Riboflavin biosynthesis in Cystobacter ferrugineus

Class: Cofactor biosynthesis. Proteins placed by automatic annotation (unreviewed entries).

Sub-pathway: 2-hydroxy-3-oxobutyl phosphate from D-ribulose 5-phosphate
Step 1 of 1: 3,4-dihydroxy-2-butanone-4-phosphate synthase (EC 4.1.99.12). Genes: ribB (BON30_12035, A0A1L9BC55)
  D-ribulose 5-phosphate = (2S)-2-hydroxy-3-oxobutyl phosphate + formate + H(+) [RHEA:18457]

Sub-pathway: 5-amino-6-(D-ribitylamino)uracil from GTP
Step 1 of 4: GTP cyclohydrolase II (EC 3.5.4.25). Genes: ribA (BON30_42945, A0A1L9AX25), ribA (BON30_05795, A0A1L9BK65)
  GTP + 4 H2O = 2,5-diamino-6-hydroxy-4-(5-phosphoribosylamino)-pyrimidine + formate + 2 phosphate + 3 H(+) [RHEA:23704]
Step 2 of 4: diaminohydroxyphosphoribosylaminopyrimidine deaminase (EC 3.5.4.26); 5-amino-6-(5-phosphoribosylamino)uracil reductase (EC 1.1.1.193). Genes: BON30_12065 (A0A1L9BC56)
  2,5-diamino-6-hydroxy-4-(5-phosphoribosylamino)-pyrimidine + H2O + H(+) = 5-amino-6-(5-phospho-D-ribosylamino)uracil + NH4(+) [RHEA:21868]
  5-amino-6-(5-phospho-D-ribitylamino)uracil + NADP(+) = 5-amino-6-(5-phospho-D-ribosylamino)uracil + NADPH + H(+) [RHEA:17845]

Sub-pathway: riboflavin from 2-hydroxy-3-oxobutyl phosphate and 5-amino-6-(D-ribitylamino)uracil
Step 1 of 2: 6,7-dimethyl-8-ribityllumazine synthase (EC 2.5.1.78). Genes: ribH (BON30_12030, A0A1L9BC31)
  (2S)-2-hydroxy-3-oxobutyl phosphate + 5-amino-6-(D-ribitylamino)uracil = 6,7-dimethyl-8-(1-D-ribityl)lumazine + phosphate + 2 H2O + H(+) [RHEA:26152]

Not placed at a step:
Other members. Genes: BON30_34695 (A0A1L9B207)
